Organism: Elaeis guineensis
Source: MapMan bin assignment (PLAZA 5.0)

LRR-domain (2):
p5.00_sc00018_p0238, p5.00_sc00077_p0003

Glycosylation (4):
p5.00_sc00106_p0023 p5.00_sc00388_p0002 p5.00_sc00223_p0013 p5.00_sc00223_p0014

MapMan bin: Cell wall organisation > cell wall proteins > hydroxyproline-rich glycoprotein activities > extensin activities
Identifier: 21.4.1.3
Parent bin: Cell wall organisation > cell wall proteins > hydroxyproline-rich glycoprotein activities
Child terms with annotated genes: Cell wall organisation > cell wall proteins > hydroxyproline-rich glycoprotein activities > extensin activities > LRR-domain extensin (2); Cell wall organisation > cell wall proteins > hydroxyproline-rich glycoprotein activities > extensin activities > extensin glycosylation (4)
